Bacillus cereus M13
===================

Carbohydrate-active enzymes of this genome, by CAZy family (locus or protein name [GenBank protein]).
Taxonomy ID: 1396
Lineage: cellular organisms; Bacteria; Bacillati; Bacillota; Bacilli; Caryophanales; Bacillaceae; Bacillus; group; Bacillus cereus
Glycoside Hydrolases (GH) in 34 proteins; GlycosylTransferases (GT) in 46 proteins; Carbohydrate Esterases (CE) in 13 proteins; Auxiliary Activitys (AA) in 2 proteins; Carbohydrate-Binding Modules (CBM) in 15 proteins

GH1
  BA201_18610 [ASK15847.1]
GH4
  BA201_26155 [ASK17265.1]
GH5
  BA201_17330 [ASK17637.1]
GH8
  BA201_13140 [ASK14804.1]
GH13
  BA201_20010 [ASK16114.1]
  BA201_05715 [ASK13380.1]
  BA201_17135 [ASK15561.1]
  BA201_03140 [ASK12910.1]
  BA201_02075 [ASK12721.1]
GH18
  BA201_18440 [ASK15813.1]
GH18+CBM2
  BA201_02145 [ASK12735.1]
GH18+CE4+GT2
  BA201_16855 [ASK15508.1]
GH23
  BA201_08195 [ASK13859.1]
  BA201_12240 [ASK14634.1]
  BA201_18290 [ASK17641.1]
GH25
  BA201_18100 [ASK15747.1]
  BA201_22245 [ASK16544.1]
  BA201_16940 [ASK15522.1]
  BA201_13810 [ASK14932.1]
GH32
  BA201_03835 [ASK13020.1]
GH73
  BA201_04445 [ASK13137.1]
  BA201_27845 [ASK17730.1]
  BA201_12255 [ASK14637.1]
GH113
  BA201_15955 [ASK15341.1]
GH126
  BA201_26225 [ASK17279.1]
GH170
  BA201_04185 [ASK13088.1]
  BA201_04015 [ASK13055.1]
  BA201_04045 [ASK13061.1]
GHnc
  BA201_09385 [ASK14087.1]
GT1
  BA201_09880 [ASK14182.1]
  BA201_13690 [ASK14909.1]
  BA201_12840 [ASK14747.1]
GT2
  BA201_26300 [ASK17294.1]
  BA201_27295 [ASK17485.1]
  BA201_16870 [ASK15511.1]
  BA201_27310 [ASK17488.1]
  BA201_05960 [ASK17575.1]
  BA201_05980 [ASK13431.1]
  BA201_27280 [ASK17482.1]
  BA201_10780 [ASK14351.1]
GT2+GT2
  BA201_09250 [ASK14061.1]
  BA201_02440 [ASK17559.1]
  BA201_14815 [ASK17615.1]
  BA201_14800 [ASK15124.1]
  BA201_02425 [ASK12791.1]
  BA201_14825 [ASK15127.1]
GT4
  BA201_27250 [ASK17476.1]
  BA201_26470 [ASK17327.1]
  BA201_26465 [ASK17326.1]
  BA201_07525 [ASK13733.1]
  BA201_07835 [ASK13789.1]
  BA201_26480 [ASK17329.1]
  BA201_23950 [ASK16871.1]
GT5
  BA201_24490 [ASK17671.1]
GT26
  BA201_27245 [ASK17475.1]
  BA201_14055 [ASK14979.1]
GT28
  BA201_02460 [ASK12797.1]
  BA201_19455 [ASK17645.1]
  BA201_18555 [ASK15836.1]
  BA201_21250 [ASK16350.1]
GT32
  BA201_26575 [ASK17347.1]
GT35
  BA201_24485 [ASK16975.1]
GT51
  BA201_07125 [ASK13657.1]
  BA201_27025 [ASK17431.1]
  BA201_07595 [ASK13747.1]
  BA201_11050 [ASK14403.1]
  BA201_05295 [ASK13299.1]
  BA201_02705 [ASK12828.1]
GT119
  BA201_19460 [ASK16011.1]
  BA201_19665 [ASK16047.1]
  BA201_20720 [ASK16252.1]
  BA201_05955 [ASK13427.1]
GT121
  BA201_07815 [ASK13787.1]
GTnc+GTnc
  BA201_17280 [ASK15589.1]
CE4
  BA201_26130 [ASK17260.1]
  BA201_15595 [ASK15276.1]
  BA201_09345 [ASK14080.1]
  BA201_02340 [ASK12774.1]
  BA201_18925 [ASK15907.1]
  BA201_14365 [ASK15041.1]
  BA201_09410 [ASK14091.1]
  BA201_00865 [ASK12529.1]
  BA201_08755 [ASK13965.1]
  BA201_17815 [ASK17638.1]
CE9
  BA201_20215 [ASK17652.1]
CE14
  BA201_07520 [ASK13732.1]
AA10
  BA201_13835 [ASK14937.1]
AA10+CBM5
  BA201_13685 [ASK14908.1]
CBM32
  BA201_12050 [ASK14597.1]
CBM34+GH13
  BA201_20005 [ASK16113.1]
CBM41+CBM48+GH13
  BA201_13395 [ASK14853.1]
CBM48+GH13
  BA201_24505 [ASK16978.1]
CBM50
  BA201_07245 [ASK13680.1]
  BA201_07280 [ASK13687.1]
  BA201_22095 [ASK16516.1]
  BA201_22475 [ASK16588.1]
CBM50+CBM50
  BA201_18625 [ASK15850.1]
CBM50+CBM50+GH18
  BA201_17765 [ASK15683.1]
CBM68+CBM48+GH13
  BA201_23665 [ASK16816.1]